L-threonine biosynthesis in Leptospira interrogans serovar Lai str. 56601

Class: Amino-acid biosynthesis. Proteins placed by automatic annotation (unreviewed entries).

Sub-pathway: L-threonine from L-aspartate
Step 1 of 5: aspartate kinase (EC 2.7.2.4). Genes: lysC (LA_0693, Q8F865)
  L-aspartate + ATP = 4-phospho-L-aspartate + ADP [RHEA:23776]
Step 3 of 5: homoserine dehydrogenase (EC 1.1.1.3). Genes: thrA (LA_3638, Q8F059)
  L-homoserine + NADP(+) = L-aspartate 4-semialdehyde + NADPH + H(+) [RHEA:15761]
Step 4 of 5: homoserine kinase (EC 2.7.1.39). Genes: thrB (LA_2134, Q8F4A7)
  L-homoserine + ATP = O-phospho-L-homoserine + ADP + H(+) [RHEA:13985]
